L-lysine biosynthesis via DAP pathway in Rhodothermus profundi

Class: Amino-acid biosynthesis. Proteins placed by automatic annotation (unreviewed entries).

Sub-pathway: (S)-tetrahydrodipicolinate from L-aspartate
Step 1 of 4: aspartate kinase (EC 2.7.2.4). Genes: SAMN04488087_2412 (A0A1M6WSB0)
  L-aspartate + ATP = 4-phospho-L-aspartate + ADP [RHEA:23776]
Step 1 of 4: aspartate kinase (EC 2.7.2.4); homoserine dehydrogenase (EC 1.1.1.3). Genes: SAMN04488087_0554 (A0A1M6QBY7)
  L-aspartate + ATP = 4-phospho-L-aspartate + ADP [RHEA:23776]
  L-homoserine + NAD(+) = L-aspartate 4-semialdehyde + NADH + H(+) [RHEA:15757]
  L-homoserine + NADP(+) = L-aspartate 4-semialdehyde + NADPH + H(+) [RHEA:15761]
Step 3 of 4: 4-hydroxy-tetrahydrodipicolinate synthase (EC 4.3.3.7). Genes: dapA (SAMN04488087_1922, A0A1M6V6V5)
  L-aspartate 4-semialdehyde + pyruvate = (2S,4S)-4-hydroxy-2,3,4,5-tetrahydrodipicolinate + H2O + H(+) [RHEA:34171]
Step 4 of 4: 4-hydroxy-tetrahydrodipicolinate reductase (EC 1.17.1.8). Genes: dapB (SAMN04488087_1921, A0A1M6V6R5)
  (S)-2,3,4,5-tetrahydrodipicolinate + NAD(+) + H2O = (2S,4S)-4-hydroxy-2,3,4,5-tetrahydrodipicolinate + NADH + H(+) [RHEA:35323]
  (S)-2,3,4,5-tetrahydrodipicolinate + NADP(+) + H2O = (2S,4S)-4-hydroxy-2,3,4,5-tetrahydrodipicolinate + NADPH + H(+) [RHEA:35331]

Sub-pathway: DL-2,6-diaminopimelate from LL-2,6-diaminopimelate
Step 1 of 1: diaminopimelate epimerase (EC 5.1.1.7). Genes: dapF (SAMN04488087_0662, A0A1M6QL78)
  (2S,6S)-2,6-diaminopimelate = meso-2,6-diaminopimelate [RHEA:15393]

Not placed at a step:
Other members. Genes: SAMN04488087_1920 (A0A1M6V6N2)
